Porphyrin Metabolism (SMP0434631)

Organism: Veillonella atypica ACS-049-V-Sch6
Category: Metabolite Pathway / Metabolic
Propagated by homology from SMP0000953

Summary
The metabolism of porphyrin begins with with glutamic acid being processed by an ATP-driven glutamyl-tRNA synthetase by interacting with hydrogen ion and tRNA(Glu), resulting in amo, pyrophosphate and L-glutamyl-tRNA(Glu) Glutamic acid. Glutamic acid can be obtained as a result of L-glutamate metabolism pathway, glutamate / aspartate : H+ symporter GltP, glutamate:sodium symporter or a glutamate / aspartate ABC transporter . L-glutamyl-tRNA(Glu) Glutamic acid interacts with a NADPH glutamyl-tRNA reductase resulting in a NADP, a tRNA(Glu) and a (S)-4-amino-5-oxopentanoate. This compound interacts with a glutamate-1-semialdehyde aminotransferase resulting a 5-aminolevulinic acid. This compound interacts with a porphobilinogen synthase resulting in a hydrogen ion, water and porphobilinogen. The latter compound interacts with water resulting in hydroxymethylbilane synthase resulting in ammonium, and hydroxymethylbilane. Hydroxymethylbilane can either be dehydrated to produce uroporphyrinogen I or interact with a uroporphyrinogen III synthase resulting in a water molecule and a uroporphyrinogen III. Uroporphyrinogen I interacts with hydrogen ion through a uroporphyrinogen decarboxylase resulting in a carbon dioxide and a coproporphyrinogen I Uroporphyrinogen III can be metabolized into precorrin by interacting with a S-adenosylmethionine through a siroheme synthase resulting in hydrogen ion, an s-adenosylhomocysteine and a precorrin-1. On the other hand, Uroporphyrinogen III interacts with hydrogen ion through a uroporphyrinogen decarboxylase resulting in a carbon dioxide and a Coproporphyrinogen III. Precorrin-1 reacts with a S-adenosylmethionine through a siroheme synthase resulting in a S-adenosylhomocysteine and a Precorrin-2. The latter compound is processed by a NAD dependent uroporphyrin III C-methyltransferase [multifunctional] resulting in a NADH and a sirohydrochlorin. This compound then interacts with Fe 2+ uroporphyrin III C-methyltransferase [multifunctional] resulting in a hydrogen ion and a siroheme. The siroheme is then processed in sulfur metabolism pathway. Uroporphyrinogen III can be processed in anaerobic or aerobic condition. Anaerobic: Uroporphyrinogen III interacts with an oxygen molecule, a hydrogen ion through a coproporphyrinogen III oxidase resulting in water, carbon dioxide and protoporphyrinogen IX. The latter compound then interacts with an 3 oxygen molecule through a protoporphyrinogen oxidase resulting in 3 hydrogen peroxide and a Protoporphyrin IX Aerobic: Uroporphyrinogen III reacts with S-adenosylmethionine through a coproporphyrinogen III dehydrogenase resulting in carbon dioxide, 5-deoxyadenosine, L-methionine and protoporphyrinogen IX. The latter compound interacts with a meanquinone through a protoporphyrinogen oxidase resulting in protoporphyrin IX. The protoporphyrin IX interacts with Fe 2+ through a ferrochelatase resulting in a hydrogen ion and a ferroheme b. The ferroheme b can either be incorporated into the oxidative phosphorylation as a cofactor of the enzymes involved in that pathway or it can interact with hydrogen peroxide through a catalase HPII resulting in a heme D. Heme D can then be incorporated into the oxidative phosphyrlation pathway as a cofactor of the enzymes involved in that pathway. Ferroheme b can also interact with water and a farnesyl pyrophosphate through a heme O synthase resulting in a release of pyrophosphate and heme O. Heme O is then incorporated into the Oxidative phosphorylation pathway.

Reactions among these elements
1. 8 L-Glutamyl-tRNA(Glu) + 8 NADPH => 8 tRNA(Glu) + 8 NADP + 8 (S)-4-amino-5-oxopentanoate; catalyst:  glutamyl-tRNA reductase
2. 5-Aminolevulinic acid => Porphobilinogen + 2 Water; catalyst: Delta-aminolevulinic acid dehydratase
3. Uroporphyrinogen III => Coproporphyrinogen III + 4 Carbon dioxide; catalyst: Uroporphyrinogen decarboxylase, uroporphyrinogen decarboxylase
4. Hydroxymethylbilane => Coproporphyrinogen I
5. Hydroxymethylbilane => Uroporphyrinogen I + Water
6. Uroporphyrinogen I => Coproporphyrinogen I + 4 Carbon dioxide; catalyst: Uroporphyrinogen decarboxylase, uroporphyrinogen decarboxylase
7. Protoporphyrin IX + Fe2+ => 2 Hydrogen Ion + ferroheme b; catalyst: ferrochelatase

Proteins
Sodium/glutamate symporter; Glutamate--tRNA ligase; Glutamyl-tRNA reductase; Glutamate-1-semialdehyde 2,1-aminomutase; Delta-aminolevulinic acid dehydratase; Porphobilinogen deaminase; Uroporphyrinogen decarboxylase; UDP-N-acetylmuramate--L-alanine ligase; Methyltransferase; Ferrochelatase

Genes in the diagram
cobA, HMPREF9321_0522, HMPREF9321_0193

Compounds and other labels in the diagram
(S)-4-amino-5-oxopentanoate; 4Fe-4S; 5'-Deoxyadenosine; 5-Aminolevulinic acid; Adenosine diphosphate; Adenosine monophosphate; Adenosine triphosphate; Ammonium; Carbon dioxide; Coproporphyrinogen I; Coproporphyrinogen III; dipyrromethane; Farnesyl pyrophosphate; ferroheme b; Flavin Mononucleotide; Heme D; Heme O; Hydrogen Ion; Hydrogen peroxide; Hydroxymethylbilane; L-Cystine;  L-Glutamate; L-Glutamic acid; L-Glutamyl-tRNA(Glu); L-Methionine; Magnesium; Manganese; Menaquinol 6; menaquinone-8; NAD; NADH; NADP; NADPH; Oxygen; Phosphate; Porphobilinogen; Precorrin-1; Precorrin-2; Precorrin 2; Protein; Protoporphyrin IX; Protoporphyrinogen IX; Pyridoxal 5'-phosphate; Pyrophosphate; S-Adenosylhomocysteine; S-Adenosylmethionine; Siroheme; Sirohydrochlorin; Sodium; tRNA(Glu); Uroporphyrinogen I; Uroporphyrinogen III; Water